Organism: Mus musculus (translated from human by orthology)

Regulation collected from pathway and interaction resources:
- [this gene product] acts on [this gene product] [CellChatDB; PMID 32694982, 35253643]
- Binding partners, no direction known: Crk [DOMINO, SPIKE; PMID 17474147]

Target: Pcdha6
Identifier: Q91Y14